Organism: Hyphomicrobium denitrificans 1NES1. Proteins placed by automatic annotation (unreviewed entries).

Sub-pathway: (S)-tetrahydrodipicolinate from L-aspartate
Step 1 of 4: aspartate kinase (EC 2.7.2.4). Genes: HYPDE_41713 (N0BIR9)
  L-aspartate + ATP = 4-phospho-L-aspartate + ADP [RHEA:23776]
Step 2 of 4: aspartate-semialdehyde dehydrogenase (EC 1.2.1.11). Genes: asd (HYPDE_39968, N0BBM0)
  L-aspartate 4-semialdehyde + phosphate + NADP(+) = 4-phospho-L-aspartate + NADPH + H(+) [RHEA:24284]
Step 3 of 4: 4-hydroxy-tetrahydrodipicolinate synthase (EC 4.3.3.7). Genes: dapA (HYPDE_34198, N0BDG3)
  L-aspartate 4-semialdehyde + pyruvate = (2S,4S)-4-hydroxy-2,3,4,5-tetrahydrodipicolinate + H2O + H(+) [RHEA:34171]
Step 4 of 4: 4-hydroxy-tetrahydrodipicolinate reductase (EC 1.17.1.8). Genes: dapB (HYPDE_39993, N0BBM3)
  (S)-2,3,4,5-tetrahydrodipicolinate + NADP(+) + H2O = (2S,4S)-4-hydroxy-2,3,4,5-tetrahydrodipicolinate + NADPH + H(+) [RHEA:35331]
  (S)-2,3,4,5-tetrahydrodipicolinate + NAD(+) + H2O = (2S,4S)-4-hydroxy-2,3,4,5-tetrahydrodipicolinate + NADH + H(+) [RHEA:35323]

Sub-pathway: LL-2,6-diaminopimelate from (S)-tetrahydrodipicolinate (succinylase route)
Step 1 of 3: 2,3,4,5-tetrahydropyridine-2,6-dicarboxylate N-succinyltransferase (EC 2.3.1.117). Genes: dapD (HYPDE_22693, N0B836)
  (S)-2,3,4,5-tetrahydrodipicolinate + succinyl-CoA + H2O = (S)-2-succinylamino-6-oxoheptanedioate + CoA [RHEA:17325]
Step 3 of 3: succinyl-diaminopimelate desuccinylase (EC 3.5.1.18). Genes: dapE (HYPDE_22683, N0AZY6)
  N-succinyl-(2S,6S)-2,6-diaminopimelate + H2O = (2S,6S)-2,6-diaminopimelate + succinate [RHEA:22608]

Sub-pathway: DL-2,6-diaminopimelate from LL-2,6-diaminopimelate
Step 1 of 1: diaminopimelate epimerase (EC 5.1.1.7). Genes: dapF (HYPDE_39938, N0BGU4)
  (2S,6S)-2,6-diaminopimelate = meso-2,6-diaminopimelate [RHEA:15393]

Sub-pathway: L-lysine from DL-2,6-diaminopimelate
Step 1 of 1: diaminopimelate decarboxylase (EC 4.1.1.20). Genes: lysA (HYPDE_22723, N0B6R6)
  meso-2,6-diaminopimelate + H(+) = L-lysine + CO2 [RHEA:15101]

Pathway: L-lysine biosynthesis via DAP pathway (amino-acid biosynthesis) in Hyphomicrobium denitrificans 1NES1.
